Organism: Carica papaya
Source: MapMan bin assignment (PLAZA 5.0)

Genes assigned to this bin (1):
- Cpa.g.sc337.5

MapMan bin: RNA biosynthesis > RNA polymerase II-dependent transcription > transcription co-activation > MEDIATOR complex > head module > component MED18
Identifier: 15.3.4.4.1.5
Parent bin: RNA biosynthesis > RNA polymerase II-dependent transcription > transcription co-activation > MEDIATOR complex > head module
